AGORA2 Clostridium beijerinckii G117: Pyruvate metabolism
Organism: Clostridium beijerinckii G117
31 reactions and 76 genes.

reaction | equation | compartment | EC | gene rule | PMID
aldehyde dehydrogenase (aminoacetaldehyde, nad[c]) | Aminoacetaldehyde + Water + Nicotinamide adenine dinucleotide <=> Glycine + 2 proton + Nicotinamide adenine dinucleotide - reduced | cytosol | 1.2.1.3 | WP_026015680.1 or A599_RS0104220 or A599_RS0109135 or WP_017209460.1 or WP_017209036.1 or WP_017210203.1 or WP_017211651.1 or WP_017211959.1 or WP_017209042.1 | -
(R)-Acetoin racemase | (R)-Acetoin <=> (S)-Acetoin | cytosol | - | A599_RS0105990 or WP_017209662.1 or WP_035769835.1 or rpe or A599_RS0112320 or WP_017209702.1 or A599_RS0122525 or A599_RS0105590 | -
(S)-alpha-hydroxyglutarate dehydrogenase | Nicotinamide adenine dinucleotide + (S)-2-Hydroxyglutarate <=> 2-Oxoglutarate + proton + Nicotinamide adenine dinucleotide - reduced | cytosol | - | WP_026015748.1 | -
alcohol dehydrogenase (glycerol) | D-Glyceraldehyde + proton + Nicotinamide adenine dinucleotide - reduced <=> Glycerol + Nicotinamide adenine dinucleotide | cytosol | 1.1.1.1 | WP_017209041.1 or WP_017209576.1 or A599_RS0113245 or WP_017212550.1 or WP_017212684.1 or WP_017211191.1 | -
Isopropanol dehydrogenase | Isopropanol + Nicotinamide adenine dinucleotide phosphate <=> Acetone + proton + Nicotinamide adenine dinucleotide phosphate - reduced | cytosol | 1.1.1.80 | - | -
alcohol dehydrogenase (butanol) | butanol + Nicotinamide adenine dinucleotide <=> Butanal + proton + Nicotinamide adenine dinucleotide - reduced | cytosol | 1.1.1.- | unknown gene and (A599_RS0125985 or WP_017213095.1 or A599_RS0105090) | -
Dihydroxyacetone phosphotransferase | glycerone + Phosphoenolpyruvate => Dihydroxyacetone phosphate + Pyruvate | cytosol | 2.7.1.121 | A599_RS0123200 or A599_RS0123200 or A599_RS0123195 or A599_RS0123190 | -
Methylglyoxal Synthase | Dihydroxyacetone phosphate => methylglyoxal + hydrogenphosphate | cytosol | 4.2.3.3 | A599_RS0104860 or mgsA | -
(S)-Lactaldehyde:NADP+ oxidoreductase | (S)-lactaldehyde + Nicotinamide adenine dinucleotide phosphate <=> proton + methylglyoxal + Nicotinamide adenine dinucleotide phosphate - reduced | cytosol | 1.1.1.283, 1.2.1.49 | A599_RS0110090 | -
Lactoylglutathione Lyase | Reduced glutathione + methylglyoxal => (R)-S-lactoylglutathionate(1-) | cytosol | 4.4.1.5 | A599_RS0105265 or gloA | -
2-Hydroxyethylenedicarboxylate carboxy-lyase (pyruvate-forming) | Carbon dioxide + Pyruvate <=> enol-Oxaloacetate + proton | cytosol | - | WP_017209589.1 | -
2-Hydroxyethylenedicarboxylate hydro-lyase | enol-Oxaloacetate <=> Acetylenedicarboxylate + Water | cytosol | - | WP_017211567.1 | -
acetylenedicarboxylate carboxy-lyase (pyruvate-forming) | Acetylenedicarboxylate + Water + proton <=> Carbon dioxide + Pyruvate | cytosol | - | WP_017211567.1 | -
2-aceto-2-hydroxybutanoate synthase | 2-Oxobutanoate + proton + Pyruvate => (S)-2-Aceto-2-hydroxybutanoate + Carbon dioxide | cytosol | 2.2.1.6 | WP_017210600.1 or WP_026015751.1 or WP_017212948.1 | -
D-Lactate Dehydrogenase | D-lactate + Nicotinamide adenine dinucleotide <=> proton + Nicotinamide adenine dinucleotide - reduced + Pyruvate | cytosol | 1.1.1.28 | A599_RS0100350 or A599_RS0100350 | -
pyruvate formate lyase | Coenzyme A + Pyruvate => Acetyl-CoA + Formate | cytosol | 2.3.1.54 | (A599_RS0107380 or A599_RS0123810 or A599_RS0103965 or WP_017209924.1 or A599_RS0123800 or A599_RS0101800) or (A599_RS0101795 or A599_RS0123805 or A599_RS0107385 or A599_RS0103945) | -
acetaldehyde dehydrogenase (acetylating) | Acetaldehyde + Coenzyme A + Nicotinamide adenine dinucleotide <=> Acetyl-CoA + proton + Nicotinamide adenine dinucleotide - reduced | cytosol | 1.2.1.10 | - | -
Acetyl-CoA:carbon-dioxide ligase (ADP-forming) | Acetyl-CoA + Carboxybiotin-carboxyl-carrier protein => Holocarboxylase (biotin covalent bound to Lys residue of apoC) + Malonyl-CoA | cytosol | 6.4.1.2 | A599_RS0112865 and A599_RS0112870 | -
Pyruvate-flavodoxin oxidoreductase (EC 1.2.7.-) | Acetyl-CoA + Carbon dioxide + Reduced ferredoxin <=> Coenzyme A + Oxidized ferredoxin + proton + Pyruvate | cytosol | 1.2.7.1 | A599_RS0105500 or A599_RS0115300 or A599_RS0116175 | -
phosphotransacetylase | Acetyl-CoA + hydrogenphosphate <=> Acetyl phosphate + Coenzyme A | cytosol | 2.3.1.8 | A599_RS0112260 or WP_017210758.1 | -
acetate kinase | Acetate + ATP <=> Acetyl phosphate + ADP | cytosol | 2.7.2.1 | WP_017210757.1 or A599_RS0112255 | -
acylphosphatase (2) | Acetyl phosphate + Water => Acetate + proton + hydrogenphosphate | cytosol | 3.6.1.7 | A599_RS0115710 | -
Pyrophosphate:acetate phosphotransferase | Acetate + Diphosphate => Acetyl phosphate + hydrogenphosphate | cytosol | - | WP_017212899.1 or A599_RS0124700 | -
D-Lactate dehydrogenase irreversible | 2 Ferricytochrome c + D-lactate => 2 Ferrocytochrome C + 2 proton + Pyruvate | cytosol | 1.1.2.4, 1.1.2.5 | A599_RS0100350 | -
Lactaldehyde Dehydrogenase | Water + (S)-lactaldehyde + Nicotinamide adenine dinucleotide => 2 proton + L-lactate + Nicotinamide adenine dinucleotide - reduced | cytosol | 1.2.1.22 | A599_RS0104230 | -
S lactate acetaldehyde lyase formate forming | L-lactate => Acetaldehyde + Formate | cytosol | - | A599_RS0102220 or A599_RS0104315 or A599_RS0126150 | -
L-Lactate dehydrogenase, irreversible | 2 Ferricytochrome c + L-lactate => 2 Ferrocytochrome C + 2 proton + Pyruvate | cytosol | - | WP_017213165.1 or A599_RS0126440 or WP_017209055.1 or A599_RS0123825 or A599_RS0101855 or WP_017212743.1 | -
L-Lactate dehydrogenase (ubiquinone) | L-lactate + Ubiquinone-8 => Pyruvate + Ubiquinol-8 | cytosol | 1.1.2.3 | A599_RS0101855 or WP_017209055.1 or A599_RS0123825 or WP_017212743.1 or WP_017213165.1 or A599_RS0126440 | -
L-Lactate dehydrogenase (menaquinone) | L-lactate + Menaquinone 8 => Menaquinol 8 + Pyruvate | cytosol | 1.1.2.3 | A599_RS0126440 or WP_017213165.1 or WP_017212743.1 or A599_RS0101855 or WP_017209055.1 or A599_RS0123825 | -
D-lactate dehydrogenase | D-lactate + Ubiquinone-8 => Pyruvate + Ubiquinol-8 | cytosol | 1.1.2.4 | A599_RS0100350 | -
Malic Enzyme (NADP) | L-malate + Nicotinamide adenine dinucleotide phosphate => Carbon dioxide + Nicotinamide adenine dinucleotide phosphate - reduced + Pyruvate | cytosol | 1.1.1.40 | A599_RS0103665 or A599_RS0101510 or A599_RS0126360 | -

Genes: WP_017209589.1, WP_026015680.1, A599_RS0104220, A599_RS0109135, WP_017209460.1, WP_017209036.1, WP_017210203.1, WP_017211651.1, WP_017211959.1, WP_017209042.1, A599_RS0112865, A599_RS0112870, WP_017210600.1, WP_026015751.1, WP_017212948.1, WP_017210757.1, A599_RS0112255, WP_017211567.1, A599_RS0105990, WP_017209662.1, WP_035769835.1, rpe, A599_RS0112320, WP_017209702.1, A599_RS0122525, A599_RS0105590, A599_RS0115710, WP_026015748.1, WP_017209041.1, WP_017209576.1, A599_RS0113245, WP_017212550.1, WP_017212684.1, WP_017211191.1, A599_RS0125985, WP_017213095.1, A599_RS0105090, A599_RS0123200, A599_RS0123195, A599_RS0123190, A599_RS0100350, A599_RS0102220, A599_RS0104315, A599_RS0126150, A599_RS0110090, A599_RS0104230, A599_RS0105265, gloA, WP_017213165.1, A599_RS0126440, WP_017209055.1, A599_RS0123825, A599_RS0101855, WP_017212743.1, A599_RS0103665, A599_RS0101510, A599_RS0126360, A599_RS0104860, mgsA, A599_RS0107380, A599_RS0123810, A599_RS0103965, WP_017209924.1, A599_RS0123800, A599_RS0101800, A599_RS0101795, A599_RS0123805, A599_RS0107385, A599_RS0103945, A599_RS0105500, A599_RS0115300, A599_RS0116175, WP_017212899.1, A599_RS0124700, A599_RS0112260, WP_017210758.1